# Ottowia oryzae KADR8-3

Carbohydrate-active enzymes of this genome, by CAZy family (locus or protein name [GenBank protein]).
Taxonomy ID: 2109914
Lineage: cellular organisms; Bacteria; Pseudomonadati; Pseudomonadota; Betaproteobacteria; Burkholderiales; Comamonadaceae; Ottowia
Glycoside Hydrolases (GH) in 15 proteins; GlycosylTransferases (GT) in 26 proteins; Carbohydrate Esterases (CE) in 3 proteins; Carbohydrate-Binding Modules (CBM) in 5 proteins

GH3
  C6570_13265 [AVO35092.1]
GH23
  C6570_17375 [AVO35791.1]
  C6570_04840 [AVO35980.1]
  C6570_12440 [AVO34950.1]
  C6570_06570 [AVO33951.1]
  C6570_10765 [AVO34652.1]
  C6570_01175 [AVO35905.1]
  C6570_17270 [AVO35774.1]
  C6570_00725 (fragment) [AVO35893.1]
GH23+CBM50
  C6570_09065 [AVO34360.1]
GH102
  C6570_01520 [AVO35912.1]
GH103
  C6570_17825 [AVO35873.1]
  C6570_11035 (MltB) [AVO34699.1]
GH171
  C6570_15670 [AVO35498.1]
GHnc
  C6570_11640 (MltG) [AVO34809.1]
GT2
  C6570_00760 [AVO32950.1]
  C6570_12175 [AVO34907.1]
  C6570_05325 [AVO33744.1]
  C6570_00845 [AVO32964.1]
  C6570_13225 [AVO35086.1]
  C6570_10885 [AVO34672.1]
  C6570_04145 [AVO33534.1]
GT4
  C6570_00850 [AVO32965.1]
  C6570_15675 [AVO35499.1]
  C6570_13230 [AVO35087.1]
  C6570_02025 [AVO33166.1]
  C6570_15650 [AVO35495.1]
  C6570_00755 [AVO32949.1]
GT19
  C6570_14005 (LpxB) [AVO35225.1]
GT28
  C6570_00205 (MurG) [AVO35880.1]
GT30
  C6570_14980 [AVO35384.1]
GT41
  C6570_09715 [AVO34472.1]
  C6570_05865 [AVO35998.1]
GT51
  C6570_03305 [AVO33389.1]
  C6570_16935 [AVO36235.1]
  C6570_10860 (PbpC) [AVO36108.1]
  C6570_00165 [AVO32848.1]
GT104
  C6570_14165 (EarP) [AVO35248.1]
GT119
  C6570_00210 (FtsW) [AVO32856.1]
  C6570_00130 [AVO32842.1]
GT121
  C6570_02035 [AVO33168.1]
CE4
  C6570_12890 (PuuE) [AVO35031.1]
  C6570_12205 [AVO34912.1]
CE11
  C6570_00175 [AVO32850.1]
CBM50
  C6570_12400 [AVO34943.1]
  C6570_01465 [AVO33070.1]
  C6570_00955 [AVO35898.1]
CBM50+CBM50
  C6570_09700 [AVO34470.1]